Mycolic acid biosynthesis - Proteiniborus sp. MB09-C3
KEGG pathway prom00074
Organism: Proteiniborus sp. MB09-C3 (Prokaryotes > Bacteria > Clostridia > Proteiniborus)
Projected from a reference pathway through KEGG orthologs, so not all of it need apply to this organism.
Only part of this genome's gene assignments is listed here.
Class: Metabolism > Lipid metabolism

[Reactions]
  Malonyl-CoA + Acyl-carrier protein => Malonyl-[acyl-carrier protein]. Malonyl-CoA + Acyl-carrier protein <=> CoA + Malonyl-[acyl-carrier protein] (R01626, EC 2.3.1.39). Catalysed by [acyl-carrier-protein] S-malonyltransferase: fabD (QO263_11745).
